Pathway: Pantothenate and CoA biosynthesis - Phocaeicola dorei HS1_L_1_B_010
KEGG pathway bdo00770
Organism: Phocaeicola dorei HS1_L_1_B_010 (Prokaryotes > Bacteria > Bacteroidota > Phocaeicola)
The steps and any description are KEGG's general ones. This genome's genes are matched to them by orthology.
Class: Metabolism > Metabolism of cofactors and vitamins

## Pantothenate biosynthesis, valine/L-aspartate => pantothenate (module M00119, complete in this genome)
Step 1: L-Valine <=> 3-Methyl-2-oxobutanoic acid. L-Valine + 2-Oxoglutarate <=> 3-Methyl-2-oxobutanoic acid + L-Glutamate (R01214, EC 2.6.1.42). Catalysed by branched-chain amino acid aminotransferase: EL88_20475.
Step 2: 3-Methyl-2-oxobutanoic acid => 2-Dehydropantoate. 5,10-Methylenetetrahydrofolate + 3-Methyl-2-oxobutanoic acid + H2O <=> Tetrahydrofolate + 2-Dehydropantoate (R01226, EC 2.1.2.11). Catalysed by 3-methyl-2-oxobutanoate hydroxymethyltransferase: EL88_07015.
Step 3: 2-Dehydropantoate <=> (R)-Pantoate. (R)-Pantoate + NADP+ <=> 2-Dehydropantoate + NADPH + H+ (R02472, EC 1.1.1.169). Catalysed by 2-dehydropantoate 2-reductase: EL88_00580.
Step 4: New starting compound: L-Aspartate => beta-Alanine. L-Aspartate <=> beta-Alanine + CO2 (R00489, EC 4.1.1.11). Catalysed by aspartate 1-decarboxylase: EL88_07560.
Step 5: (R)-Pantoate + beta-Alanine => Pantothenate. ATP + (R)-Pantoate + beta-Alanine <=> AMP + Diphosphate + Pantothenate (R02473, EC 6.3.2.1). Catalysed by pantoate--beta-alanine ligase: EL88_07555.

## Coenzyme A biosynthesis, pantothenate => CoA (module M00120, complete in this genome)
Step 1: Pantothenate => D-4'-Phosphopantothenate. ATP + Pantothenate <=> ADP + D-4'-Phosphopantothenate (R03018, EC 2.7.1.33). Catalysed by type III pantothenate kinase: EL88_05780; type II pantothenate kinase: EL88_12165.
Step 2: D-4'-Phosphopantothenate => (R)-4'-Phosphopantothenoyl-L-cysteine. CTP + D-4'-Phosphopantothenate + L-Cysteine <=> CMP + Diphosphate + (R)-4'-Phosphopantothenoyl-L-cysteine (R04231, EC 6.3.2.5). Catalysed by phosphopantothenoylcysteine decarboxylase / phosphopantothenate---cysteine ligase: EL88_07525.
Step 3: (R)-4'-Phosphopantothenoyl-L-cysteine => Pantetheine 4'-phosphate. (R)-4'-Phosphopantothenoyl-L-cysteine <=> Pantetheine 4'-phosphate + CO2 (R03269, EC 4.1.1.36). Catalysed by phosphopantothenoylcysteine decarboxylase / phosphopantothenate---cysteine ligase: EL88_07525.
Step 4: Pantetheine 4'-phosphate <=> Dephospho-CoA. ATP + Pantetheine 4'-phosphate <=> Diphosphate + Dephospho-CoA (R03035, EC 2.7.7.3). Catalysed by pantetheine-phosphate adenylyltransferase: EL88_00760.
Step 5: Dephospho-CoA => CoA. ATP + Dephospho-CoA <=> ADP + CoA (R00130, EC 2.7.1.24). Catalysed by dephospho-CoA kinase: EL88_12075.

## Further reactions
CoA + Apo-[acyl-carrier protein] => Acyl-carrier protein + Adenosine 3',5'-bisphosphate. CoA + Apo-[acyl-carrier protein] <=> Adenosine 3',5'-bisphosphate + Acyl-carrier protein (R01625, EC 2.7.8.-). Catalysed by 4'-phosphopantetheinyl transferase: EL88_15380.
Pyruvate => (S)-2-Acetolactate. (S)-2-Acetolactate + CO2 <=> 2 Pyruvate (R00226, EC 2.2.1.6). Catalysed by acetolactate synthase I/II/III large subunit: EL88_05720; acetolactate synthase I/III small subunit: EL88_05725.
(S)-2-Acetolactate => (R)-2,3-Dihydroxy-3-methylbutanoate. (R)-2,3-Dihydroxy-3-methylbutanoate + NADP+ <=> (S)-2-Acetolactate + NADPH + H+ (R04439, EC 1.1.1.86). Catalysed by ketol-acid reductoisomerase: EL88_05735.
(R)-2,3-Dihydroxy-3-methylbutanoate => 3-Methyl-2-oxobutanoic acid. (R)-2,3-Dihydroxy-3-methylbutanoate <=> 3-Methyl-2-oxobutanoic acid + H2O (R04441, EC 4.2.1.9). Catalysed by dihydroxy-acid dehydratase: EL88_05715.
Pantetheine => Pantetheine 4'-phosphate. ATP + Pantetheine <=> ADP + Pantetheine 4'-phosphate (R02971, EC 2.7.1.33). Catalysed by type III pantothenate kinase: EL88_05780; type II pantothenate kinase: EL88_12165.
N-((R)-Pantothenoyl)-L-cysteine => (R)-4'-Phosphopantothenoyl-L-cysteine. ATP + N-((R)-Pantothenoyl)-L-cysteine <=> ADP + (R)-4'-Phosphopantothenoyl-L-cysteine (R04391, EC 2.7.1.33). Catalysed by type III pantothenate kinase: EL88_05780; type II pantothenate kinase: EL88_12165.

## Modules complete in this genome
Valine/isoleucine biosynthesis, pyruvate => valine / 2-oxobutanoate => isoleucine (M00019)
Pantothenate biosynthesis, valine/L-aspartate => pantothenate (M00119)
Coenzyme A biosynthesis, pantothenate => CoA (M00120)
